Pathway: Virion - Hepatitis viruses - Eucyclogobius newberryi (tidewater goby)
KEGG pathway eny03272
Organism: Eucyclogobius newberryi (tidewater goby) (Eukaryotes > Animals > Fishes > other Teleostei)
The steps and any description are KEGG's general ones. This genome's genes are matched to them by orthology.
Class: Genetic Information Processing > Information processing in viruses

Genes:
* fap (140359422): dipeptidyl-peptidase 4 [K01278; EC 3.4.14.5]
* dpp4 (140363271): dipeptidyl-peptidase 4 [K01278; EC 3.4.14.5]
* egfra (140356128): epidermal growth factor receptor [K04361; EC 2.7.10.1]
* 140364910: epidermal growth factor receptor [K04361; EC 2.7.10.1]
* cldn5a (140346839): (RefSeq) claudin 5a [K06087]
* cldn26 (140347188): (RefSeq) putative claudin-24 [K06087]
* 140352303: claudin-19-like [K06087]
* cldn34a (140353355): (RefSeq) claudin-34 [K06087]
* 140353356: putative claudin-24 [K06087]
* 140353643: claudin-7 [K06087]
* 140353911: claudin-18-like [K06087]
* cldn18 (140355775): (RefSeq) claudin-18 [K06087]
* cldn15la (140355791): (RefSeq) claudin 15-like a [K06087]
* cldn1 (140356648): (RefSeq) claudin-1 [K06087]
* cldnk (140358383): (RefSeq) claudin k [K06087]
* cldni (140358758): (RefSeq) claudin i [K06087]
* cldn10l2 (140359598): (RefSeq) claudin 10-like 2 [K06087]
* 140359599: claudin-10-like [K06087]
* 140359600: claudin-10-like [K06087]
* 140359887: claudin-14-like [K06087]
* 140360356: claudin-15-like isoform X1 [K06087]
* 140360576: claudin-4-like [K06087]
* 140360577: claudin-4-like [K06087]
* 140360578: claudin-4-like [K06087]
* 140360579: claudin-4-like [K06087]
* 140360580: claudin-4-like isoform X1 [K06087]
* 140360581: claudin-4-like [K06087]
* 140360582: claudin-like protein ZF-A89 [K06087]
* cldn2 (140360717): (RefSeq) claudin-2 [K06087]
* cldn7b (140360984): (RefSeq) claudin-7-B [K06087]
* cldn35 (140362204): (RefSeq) claudin-4 [K06087]
* 140364343: claudin-20-like [K06087]
* 140364477: putative claudin-24 [K06087]
* cldn10d (140364624): (RefSeq) claudin-10 [K06087]
* cldn10a (140364625): (RefSeq) claudin-10a [K06087]
* 140364731: claudin-34-like [K06087]
* 140364916: claudin-11-like [K06087]
* cldn19 (140365531): (RefSeq) claudin-19 isoform X1 [K06087]
* 140366006: claudin-4-like [K06087]
* cldne (140366014): (RefSeq) claudin e [K06087]
* cldnf (140366020): (RefSeq) claudin f [K06087]
* 140366031: claudin-4-like [K06087]
* 140366038: claudin-4-like isoform X1 [K06087]
* 140366058: claudin-3-like [K06087]
* 140366074: claudin-3-like [K06087]
* 140367396: claudin-23-like [K06087]
* cldn5b (140367657): (RefSeq) claudin-5b [K06087]
* 140368277: claudin-23-like [K06087]
* 140370218: claudin-20-like [K06087]
* 140370409: claudin-4-like [K06087]
* cldn11a (140370483): (RefSeq) claudin-11a [K06087]
* cldn23l (140370573): (RefSeq) claudin-23 [K06087]
* cldn15a (140371594): (RefSeq) claudin-15a [K06087]
* cldn7a (140371893): (RefSeq) claudin-7-A [K06087]
* 140373658: claudin-8-like [K06087]
* 140373698: claudin-8-like [K06087]
* cldn12 (140374451): (RefSeq) claudin-12 [K06087]
* 140376969: claudin-6-like [K06087]
* 140377938: claudin-4-like [K06087]
* cldn10e (140378218): (RefSeq) claudin-10 [K06087]
* 140380578: claudin-4-like [K06087]
* 140353934: occludin [K06088]
* hspg2 (140362966): basement membrane-specific heparan sulfate proteoglycan core protein [K06255]
* cd9a (140348636): (RefSeq) CD9 molecule a isoform X1 [K06460]
* cd9r (140357736): (RefSeq) CD9 antigen isoform X1 [K06460]
* 140367378: CD9 antigen-like [K06460]
* cd63 (140362926): CD63 antigen [K06497]
* 140348835: CD81 antigen [K06508]
* cd81a (140381303): CD81 antigen [K06508]
* lamp2 (140350473): lysosomal-associated membrane protein 1/2 [K06528]
* lamp1b (140359648): lysosomal-associated membrane protein 1/2 [K06528]
* lamp1a (140381190): lysosomal-associated membrane protein 1/2 [K06528]
* epcam (140351664): epithelial cell adhesion molecule [K06737]
* tsg101a (140349212): ESCRT-I complex subunit TSG101 [K12183]
* vps4a (140348893): vacuolar protein-sorting-associated protein 4 [K12196]
* 140353561: vacuolar protein-sorting-associated protein 4 [K12196]
* vps4b (140356527): vacuolar protein-sorting-associated protein 4 [K12196]
* chmp1a (140348647): charged multivesicular body protein 1 [K12197]
* chmp1b (140360940): charged multivesicular body protein 1 [K12197]
* pdcd6ip (140361716): programmed cell death 6-interacting protein [K12200]
* ldlra (140358577): low-density lipoprotein receptor [K12473]
* ldlrb (140377668): low-density lipoprotein receptor [K12473]
* scarb1 (140367666): scavenger receptor class B, member 1 [K13885]
* slc10a1 (140363958): solute carrier family 10 (sodium/bile acid cotransporter), member 1 [K14341]
* 140370132: solute carrier family 10 (sodium/bile acid cotransporter), member 1 [K14341]
* chmp7 (140346767): charged multivesicular body protein 7 [K15053]
* ist1 (140381103): vacuolar protein sorting-associated protein IST1 [K19476]
